Photosynthesis > photophosphorylation > photosystem II > PS-II complex > component PsbY
Erigeron canadensis, MapMan bin assignment (PLAZA 5.0)

Identifier: 1.1.1.2.13
Parent bin: Photosynthesis > photophosphorylation > photosystem II > PS-II complex

Genes assigned to this bin (1):
- ECA246G5237
